Organism: Corynebacterium maris DSM 45190. Proteins placed by automatic annotation (unreviewed entries).

Sub-pathway: glycine from L-serine
Step 1 of 1: glycine hydroxymethyltransferase (EC 2.1.2.1). Genes: glyA (B841_04560, S5STB1)
  (6R)-5,10-methylene-5,6,7,8-tetrahydrofolate + glycine + H2O = (6S)-5,6,7,8-tetrahydrofolate + L-serine [RHEA:15481]

Pathway: glycine biosynthesis (amino-acid biosynthesis) in Corynebacterium maris DSM 45190.
